Pathway: beta-Alanine metabolism - Tenacibaculum singaporense
KEGG pathway tsig00410
Organism: Tenacibaculum singaporense (Prokaryotes > Bacteria > Bacteroidota > Tenacibaculum)
Genes are placed on KEGG's reference pathway by orthology. The organism may not use every step.
Class: Metabolism > Metabolism of other amino acids

Reactions:
* beta-Alanine => Pantothenate. ATP + (R)-Pantoate + beta-Alanine <=> AMP + Diphosphate + Pantothenate (R02473, EC 6.3.2.1). Catalysed by pantoate--beta-alanine ligase: D6T69_03645.
* L-Aspartate => beta-Alanine. L-Aspartate <=> beta-Alanine + CO2 (R00489, EC 4.1.1.11). Catalysed by aspartate 1-decarboxylase: D6T69_03650.
* 3-Aminopropanal => beta-Alanine. 3-Aminopropanal + NAD+ + H2O <=> beta-Alanine + NADH + H+ (R00904, EC 1.2.1.3). Catalysed by aldehyde dehydrogenase (NAD+): D6T69_04890.
* 4-Aminobutyraldehyde => 4-Aminobutanoate. 4-Aminobutyraldehyde + NAD+ + H2O <=> 4-Aminobutanoate + NADH + H+ (R02549, EC 1.2.1.3). Catalysed by aldehyde dehydrogenase (NAD+): D6T69_04890.
